One subsystem of Gut microbiome atlas model msp_0316, a genome-scale metabolic model of unclassified Parabacteroides (metagenomic species pangenome msp_0316): 6 reactions.
The model file names no subsystems; reactions are grouped by the subsystem or pathway that their identifiers have in BiGG, VMH, KEGG or MetaCyc, so a group may be only a fragment of its pathway.

reaction | equation | compartment | EC | gene rule | PMID
rxn07679 | H2O + trans-2-Enoyl-OPC8-CoA => 3-Hydroxy-OPC8-CoA | cytosol | 4.2.1.17, 4.2.1.74 | - | -
rxn07680 | NADH + H+ + 3-Oxo-OPC8-CoA => NAD + 3-Hydroxy-OPC8-CoA | cytosol | 1.1.1.35, 1.1.1.211 | - | -
rxn07683 | H2O + trans-2-Enoyl-OPC6-CoA => 3-Hydroxy-OPC6-CoA | cytosol | 4.2.1.17, 4.2.1.74 | - | -
rxn07684 | NADH + H+ + 3-Oxo-OPC6-CoA => NAD + 3-Hydroxy-OPC6-CoA | cytosol | 1.1.1.35, 1.1.1.211 | - | -
rxn07687 | H2O + trans-2-Enoyl-OPC4-CoA => 3-Hydroxy-OPC4-CoA | cytosol | 4.2.1.17, 4.2.1.74 | - | -
rxn07688 | NADH + H+ + 3-Oxo-OPC4-CoA => NAD + 3-Hydroxy-OPC4-CoA | cytosol | 1.1.1.35, 1.1.1.211 | - | -

Subsystem: alpha-Linolenic acid metabolism